Non-phosphorylated Entner-Doudoroff pathway in Candidatus Nitrosymbiomonas proteolyticus

Genome GCA_017347465.1 (Other_Bacteria); 5 of 11 orthologous groups present.

- Gdh, Glucose 1-dehydrogenase (COG1063; EC 1.1.1.47): NPRO_04950 (BBO22900.1, 345 aa), NPRO_20350 (BBO24440.1, 714 aa)
- GntF, Gluconate kinase (COG1070; EC 2.7.1.12): NPRO_11820 (BBO23587.1, 455 aa), NPRO_12420 (BBO23647.1, 480 aa)
- Gad, Gluconate dehydratase (COG4948; EC 4.2.1.39): NPRO_05930 (BBO22998.1, 369 aa)
- CutA, Glyceraldehyde dehydrogenase large chain (COG1529; EC 1.2.99.8): NPRO_21810 (BBO24586.1, 687 aa)
- CutC, Glyceraldehyde dehydrogenase small chain (COG2080; EC 1.2.99.8): NPRO_21820 (BBO24587.1, 152 aa)
Not found in this genome: Gld (COG2303), Gnl (COG3386), GntK (COG3265), CutB (COG1319), GckA (COG2379), GarK (COG1929)
